Organism: Candidatus Gullanella endobia, genome GCF_900048035.1 (Gammaproteobacteria); 9 of 9 orthologous groups of one pathway present.

- LpxA, Acyl-[acyl carrier protein]--UDP-N-acetylglucosamine O-acyltransferase (COG1043; EC 2.3.1.129): FVIR_RS00325 (WP_067497460.1, 262 aa)
- LpxC, UDP-3-O-acyl-N-acetylglucosamine deacetylase (COG0774; EC 3.5.1.108): FVIR_RS02380 (WP_067498511.1, 305 aa)
- LpxD, UDP-3-O-[3-hydroxymyristoyl] glucosamine N-acyltransferase (COG1044; EC 2.3.1.191): FVIR_RS00315 (WP_067497454.1, 340 aa)
- LpxB, Lipid A disaccharide synthetase (COG0763; EC 2.4.1.182): FVIR_RS00330 (WP_067497463.1, 382 aa)
- LpxK, Tetraacyldisaccharide-1-P 4'-kinase (Lipid A 4'-kinase) (COG1663; EC 2.7.1.130): FVIR_RS02100 (WP_067498369.1, 340 aa)
- KdsA, 3-deoxy-D-manno-octulosonic acid (KDO) 8-phosphate synthase (COG2877; EC 2.5.1.55): FVIR_RS00535 (WP_067497567.1, 283 aa)
- KdsB, CMP-2-keto-3-deoxyoctulosonic acid synthetase (COG1212; EC 2.7.7.38): FVIR_RS02095 (WP_067498365.1, 252 aa)
- KdtA, 3-deoxy-D-manno-octulosonic-acid transferase (COG1519; EC 2.4.99.12;EC 2.4.99.13): FVIR_RS01840 (WP_067498242.1, 421 aa)
- LpxP, Palmitoleoyl-ACP: Kdo2-lipid-IV acyltransferase (COG1560; EC 2.3.1.242): FVIR_RS00775 (WP_067497702.1, 320 aa), FVIR_RS02240 (WP_067498436.1, 307 aa)

Pathway or system: Lipid A biosynthesis.
